Organism: Protaetiibacter larvae. Proteins placed by automatic annotation (unreviewed entries).

Member: D-alanine--D-alanine ligase (EC 6.3.2.4). Genes: ddl (FLP23_02800, A0A5C1Y6I0), ddl (FLP23_11850, A0A5C1YBI1)
  2 D-alanine + ATP = D-alanyl-D-alanine + ADP + phosphate + H(+) [RHEA:11224]
Member: UDP-N-acetylmuramate dehydrogenase (EC 1.3.1.98). Genes: murB (FLP23_01315, A0A5C1Y6F0)
  UDP-N-acetyl-alpha-D-muramate + NADP(+) = UDP-N-acetyl-3-O-(1-carboxyvinyl)-alpha-D-glucosamine + NADPH + H(+) [RHEA:12248]
Member: glutamate racemase (EC 5.1.1.3). Genes: murI (FLP23_10930, A0A5C1YCB7)
  L-glutamate = D-glutamate [RHEA:12813]
Member: UDP-N-acetylmuramoyl-L-alanine--D-glutamate ligase (EC 6.3.2.9). Genes: murD (FLP23_08120, A0A5C1Y7X8)
  UDP-N-acetyl-alpha-D-muramoyl-L-alanine + D-glutamate + ATP = UDP-N-acetyl-alpha-D-muramoyl-L-alanyl-D-glutamate + ADP + phosphate + H(+) [RHEA:16429]
Member: UDP-N-acetylglucosamine 1-carboxyvinyltransferase (EC 2.5.1.7). Genes: murA (FLP23_11870, A0A5C1YC27)
  phosphoenolpyruvate + UDP-N-acetyl-alpha-D-glucosamine = UDP-N-acetyl-3-O-(1-carboxyvinyl)-alpha-D-glucosamine + phosphate [RHEA:18681]
Member: UDP-N-acetylmuramate--L-alanine ligase (EC 6.3.2.8). Genes: murC (FLP23_08135, A0A5C1Y7P3)
  UDP-N-acetyl-alpha-D-muramate + L-alanine + ATP = UDP-N-acetyl-alpha-D-muramoyl-L-alanine + ADP + phosphate + H(+) [RHEA:23372]
Member: UDP-N-acetylmuramoyl-tripeptide--D-alanyl-D-alanine ligase (EC 6.3.2.10). Genes: murF (FLP23_08110, A0A5C1Y9W3)
  D-alanyl-D-alanine + UDP-N-acetyl-alpha-D-muramoyl-L-alanyl-gamma-D-glutamyl-meso-2,6-diaminopimelate + ATP = UDP-N-acetyl-alpha-D-muramoyl-L-alanyl-gamma-D-glutamyl-meso-2,6-diaminopimeloyl-D-alanyl-D-alanine + ADP + phosphate + H(+) [RHEA:28374]
Member: phospho-N-acetylmuramoyl-pentapeptide-transferase (EC 2.7.8.13). Genes: mraY (FLP23_08115, A0A5C1Y8J5)
  UDP-N-acetyl-alpha-D-muramoyl-L-alanyl-gamma-D-glutamyl-meso-2,6-diaminopimeloyl-D-alanyl-D-alanine + di-trans,octa-cis-undecaprenyl phosphate = di-trans,octa-cis-undecaprenyl diphospho-N-acetyl-alpha-D-muramoyl-L-alanyl-D-glutamyl-meso-2,6-diaminopimeloyl-D-alanyl-D-alanine + UMP [RHEA:28386]
Member: undecaprenyldiphospho-muramoylpentapeptide beta-N-acetylglucosaminyltransferase (EC 2.4.1.227). Genes: murG (FLP23_08130, A0A5C1Y7A6)
  di-trans,octa-cis-undecaprenyl diphospho-N-acetyl-alpha-D-muramoyl-L-alanyl-D-glutamyl-meso-2,6-diaminopimeloyl-D-alanyl-D-alanine + UDP-N-acetyl-alpha-D-glucosamine = di-trans,octa-cis-undecaprenyl diphospho-[N-acetyl-alpha-D-glucosaminyl-(1->4)]-N-acetyl-alpha-D-muramoyl-L-alanyl-D-glutamyl-meso-2,6-diaminopimeloyl-D-alanyl-D-alanine + UDP + H(+) [RHEA:31227]
Member: lipid II isoglutaminyl synthase (glutamine-hydrolyzing) (EC 6.3.5.13). Genes: murT (FLP23_09315, A0A5C1YAF4)
  beta-D-GlcNAc-(1->4)-Mur2Ac(oyl-L-Ala-gamma-D-Glu-L-Lys-D-Ala-D-Ala)-di-trans,octa-cis-undecaprenyl diphosphate + L-glutamine + ATP + H2O = beta-D-GlcNAc-(1->4)-Mur2Ac(oyl-L-Ala-D-isoglutaminyl-L-Lys-D-Ala-D-Ala)-di-trans,octa-cis-undecaprenyl diphosphate + L-glutamate + ADP + phosphate + H(+) [RHEA:57928]
  beta-D-GlcNAc-(1->4)-Mur2Ac(oyl-L-Ala-gamma-D-O-P-Glu-L-Lys-D-Ala-D-Ala)-di-trans,octa-cis-undecaprenyl diphosphate + NH4(+) = beta-D-GlcNAc-(1->4)-Mur2Ac(oyl-L-Ala-D-isoglutaminyl-L-Lys-D-Ala-D-Ala)-di-trans,octa-cis-undecaprenyl diphosphate + phosphate + H(+) [RHEA:57932]
  beta-D-GlcNAc-(1->4)-Mur2Ac(oyl-L-Ala-gamma-D-Glu-L-Lys-D-Ala-D-Ala)-di-trans,octa-cis-undecaprenyl diphosphate + ATP = beta-D-GlcNAc-(1->4)-Mur2Ac(oyl-L-Ala-gamma-D-O-P-Glu-L-Lys-D-Ala-D-Ala)-di-trans,octa-cis-undecaprenyl diphosphate + ADP [RHEA:59488]
Other members. Genes: murE (FLP23_08105, A0A5C1Y9A1)

Pathway: peptidoglycan biosynthesis (cell wall biogenesis) in Protaetiibacter larvae.
